# Aminoacyl-tRNA biosynthesis - Aristophania vespae
KEGG pathway bomb00970
Organism: Aristophania vespae (Prokaryotes > Bacteria > Alphaproteobacteria > Aristophania)
The steps and any description are KEGG's general ones. This genome's genes are matched to them by orthology.
Class: Genetic Information Processing > Translation

## Reactions
* L-Asparaginyl-tRNA(Asn) => L-Aspartyl-tRNA(Asn). L-Asparaginyl-tRNA(Asn) + L-Glutamate + Orthophosphate + ADP <=> L-Aspartyl-tRNA(Asn) + L-Glutamine + ATP + H2O (R04212, EC 6.3.5.6). Catalysed by aspartyl-tRNA(Asn)/glutamyl-tRNA(Gln) amidotransferase subunit A: gatA (GT348_04095); aspartyl-tRNA(Asn)/glutamyl-tRNA(Gln) amidotransferase subunit B: gatB (GT348_04100); aspartyl-tRNA(Asn)/glutamyl-tRNA(Gln) amidotransferase subunit C: gatC (GT348_04090).
* Glutaminyl-tRNA => L-Glutamyl-tRNA(Gln). Glutaminyl-tRNA + L-Glutamate + Orthophosphate + ADP <=> L-Glutamyl-tRNA(Gln) + L-Glutamine + ATP + H2O (R03905, EC 6.3.5.7). Catalysed by aspartyl-tRNA(Asn)/glutamyl-tRNA(Gln) amidotransferase subunit A: gatA; aspartyl-tRNA(Asn)/glutamyl-tRNA(Gln) amidotransferase subunit B: gatB; aspartyl-tRNA(Asn)/glutamyl-tRNA(Gln) amidotransferase subunit C: gatC.
* L-Glutamate => L-Glutamyl-tRNA(Glu). tRNA(Glu) + L-Glutamate + ATP <=> L-Glutamyl-tRNA(Glu) + Diphosphate + AMP (R05578, EC 6.1.1.17). Catalysed by glutamyl-tRNA synthetase: GT348_01620, GT348_02595.

## Other genes on the map
* GT348_00010: tRNA-Ala [K14218]
* GT348_00180: tRNA-Ala [K14218]
* GT348_00545: tRNA-Ala [K14218]
* GT348_00930: tRNA-Ala [K14218]
* GT348_05560: tRNA-Ala [K14218]
* GT348_08415: tRNA-Ala [K14218]
* GT348_08650: tRNA-Ala [K14218]
* GT348_08835: tRNA-Ala [K14218]
* GT348_02370: tRNA-Arg [K14219]
* GT348_03275: tRNA-Arg [K14219]
* GT348_03280: tRNA-Arg [K14219]
* GT348_05385: tRNA-Arg [K14219]
* GT348_05400: tRNA-Asn [K14220]
* GT348_07575: tRNA-Asp [K14221]
* GT348_04130: tRNA-Cys [K14222]
* GT348_00080: tRNA-Gln [K14223]
* GT348_03475: tRNA-Gln [K14223]
* GT348_08720: tRNA-Gln [K14223]
* GT348_06750: tRNA-Glu [K14224]
* GT348_07675: tRNA-Glu [K14224]
* GT348_00435: tRNA-Gly [K14225]
* GT348_00875: tRNA-Gly [K14225]
* GT348_02135: tRNA-Gly [K14225]
* GT348_01195: tRNA-His [K14226]
* GT348_00175: tRNA-Ile [K14227]
* GT348_00540: tRNA-Ile [K14227]
* GT348_00925: tRNA-Ile [K14227]
* GT348_05565: tRNA-Ile [K14227]
* GT348_08830: tRNA-Ile [K14227]
* GT348_00470: tRNA-Leu [K14228]
* GT348_01230: tRNA-Leu [K14228]
* GT348_02915: tRNA-Leu [K14228]
* GT348_04860: tRNA-Leu [K14228]
* GT348_04970: tRNA-Leu [K14228]
* GT348_07470: tRNA-Lys [K14229]
* GT348_08480: tRNA-Lys [K14229]
* GT348_00195: tRNA-Met [K14230]
* GT348_00450: tRNA-Ile [K14230]
* GT348_00560: tRNA-Met [K14230]
* GT348_00945: tRNA-Met [K14230]
* GT348_04775: tRNA-Met [K14230]
* GT348_05545: tRNA-Met [K14230]
* GT348_08220: tRNA-Phe [K14231]
* GT348_05085: tRNA-Pro [K14232]
* GT348_05390: tRNA-Pro [K14232]
* GT348_06975: tRNA-Pro [K14232]
* GT348_03880: tRNA-Ser [K14233]
* GT348_04105: tRNA-Ser [K14233]
* GT348_05180: tRNA-Ser [K14233]
* GT348_05510: tRNA-Ser [K14233]
* GT348_00835: tRNA-Thr [K14234]
* GT348_01390: tRNA-Thr [K14234]
* GT348_06585: tRNA-Thr [K14234]
* GT348_00870: tRNA-Trp [K14235]
* GT348_01460: tRNA-Tyr [K14236]
* GT348_03760: tRNA-Val [K14237]
* GT348_03815: tRNA-Val [K14237]
* GT348_04940: tRNA-Val [K14237]
